Folate biosynthesis in Legionella anisa FDAARGOS 200
Subsystem of EMBL GEMs Legionella anisa FDAARGOS 200, a genome-scale metabolic model of Legionella anisa FDAARGOS 200. It holds 3 reactions and 1 gene.
The model file names no subsystems; reactions are grouped by the subsystem or pathway that their identifiers have in BiGG, VMH, KEGG or MetaCyc, so a group may be only a fragment of its pathway.

reaction | equation | compartment | EC | gene rule | PMID
DHNPA_1: Dihydroneopterin aldolase | Dihydroneopterin → Glycolaldehyde + 2 Amino 4 hydroxy 6 hydroxymethyl 7 8 dihydropteridine | cytosol | - | - | -
DHPS: Dihydropteroate synthase | 4-Aminobenzoate + 2 Amino 4 hydroxy 6 hydroxymethyl 7 8 dihydropteridine → Dihydropteroate + H2O | cytosol | - | folP [WP_019232905_1] | -
PABB | Chorismate + Ammonium → 4-amino-4-deoxychorismate + H2O | cytosol | 2.6.1.85 | - | -